Amino acid metabolism > biosynthesis > glutamate family > histidine > histidinol-phosphate aminotransferase
Micromonas commoda, MapMan bin assignment (PLAZA 5.0)

Identifier: 4.1.1.2.7
Parent bin: Amino acid metabolism > biosynthesis > glutamate family > histidine

Genes assigned to this bin (1):
- MCO01G265
